# Secondary bile acid biosynthesis - Pelagovum pacificum
KEGG pathway ppaf00121
Organism: Pelagovum pacificum (Prokaryotes > Bacteria > Alphaproteobacteria > Pelagovum)
Derived from the reference map by orthology, which does not show that the pathway is active here.
Class: Metabolism > Lipid metabolism

Genes
* I8N54_17130: SDR family oxidoreductase [K00076; EC 1.1.1.159]
